Protein homeostasis > proteolysis > metallopeptidase activities > FtsH endopeptidase activities > FtsH mitochondrial protease complexes > component FtsH4/11
Digitaria exilis, MapMan bin assignment (PLAZA 5.0)

Identifier: 19.4.5.8.1.1
Parent bin: Protein homeostasis > proteolysis > metallopeptidase activities > FtsH endopeptidase activities > FtsH mitochondrial protease complexes

Genes assigned to this bin (7):
Dexi3A01G0014630, Dexi3B01G0014830, Dexi5A01G0017900, Dexi5A01G0020530, Dexi5B01G0018270, Dexi5B01G0020640, DexiUA01G0020550
